A KEGG organism pathway
Organism: Hyphomonas neptunium (Prokaryotes > Bacteria > Alphaproteobacteria > Hyphomonas)
Projected from a reference pathway through KEGG orthologs, so not all of it need apply to this organism.

## Reaction sequence 1
1. 5-Phospho-alpha-D-ribose 1-diphosphate + L-Glutamine => 5-Phosphoribosylamine. 5-Phosphoribosylamine + Diphosphate + L-Glutamate <=> L-Glutamine + 5-Phospho-alpha-D-ribose 1-diphosphate + H2O (R01072, EC 2.4.2.14). Catalysed by amidophosphoribosyltransferase: purF (HNE_0717).
2. 5-Phosphoribosylamine => 5'-Phosphoribosylglycinamide. ATP + 5-Phosphoribosylamine + Glycine <=> ADP + Orthophosphate + 5'-Phosphoribosylglycinamide (R04144, EC 6.3.4.13). Catalysed by phosphoribosylamine---glycine ligase: purD (HNE_0922).
3. 5'-Phosphoribosylglycinamide => 5'-Phosphoribosyl-N-formylglycinamide. 10-Formyltetrahydrofolate + 5'-Phosphoribosylglycinamide <=> Tetrahydrofolate + 5'-Phosphoribosyl-N-formylglycinamide (R04325, EC 2.1.2.2). Catalysed by phosphoribosylglycinamide formyltransferase 1: purN (HNE_2264).
4. 5'-Phosphoribosyl-N-formylglycinamide => 2-(Formamido)-N1-(5'-phosphoribosyl)acetamidine. ATP + 5'-Phosphoribosyl-N-formylglycinamide + L-Glutamine + H2O <=> ADP + Orthophosphate + 2-(Formamido)-N1-(5'-phosphoribosyl)acetamidine + L-Glutamate (R04463, EC 6.3.5.3). Catalysed by phosphoribosylformylglycinamidine synthase subunit PurS: purS (HNE_2606); phosphoribosylformylglycinamidine synthase subunit PurQ / glutaminase: purQ (HNE_1937); phosphoribosylformylglycinamidine synthase subunit PurL: purL (HNE_1942).
5. 2-(Formamido)-N1-(5'-phosphoribosyl)acetamidine => Aminoimidazole ribotide. ATP + 2-(Formamido)-N1-(5'-phosphoribosyl)acetamidine <=> ADP + Orthophosphate + Aminoimidazole ribotide (R04208, EC 6.3.3.1). Catalysed by phosphoribosylformylglycinamidine cyclo-ligase: purM (HNE_2263).
6. Aminoimidazole ribotide => 5-Carboxyamino-1-(5-phospho-D-ribosyl)imidazole. ATP + Aminoimidazole ribotide + HCO3- <=> ADP + Orthophosphate + 5-Carboxyamino-1-(5-phospho-D-ribosyl)imidazole (R07404, EC 6.3.4.18). Catalysed by 5-(carboxyamino)imidazole ribonucleotide synthase: purK (HNE_3507).
7. 5-Carboxyamino-1-(5-phospho-D-ribosyl)imidazole <=> 1-(5-Phospho-D-ribosyl)-5-amino-4-imidazolecarboxylate (R07405, EC 5.4.99.18). Catalysed by 5-(carboxyamino)imidazole ribonucleotide mutase: purE (HNE_3506).
8. 1-(5-Phospho-D-ribosyl)-5-amino-4-imidazolecarboxylate <=> 1-(5'-Phosphoribosyl)-5-amino-4-(N-succinocarboxamide)-imidazole. ATP + 1-(5-Phospho-D-ribosyl)-5-amino-4-imidazolecarboxylate + L-Aspartate <=> ADP + Orthophosphate + 1-(5'-Phosphoribosyl)-5-amino-4-(N-succinocarboxamide)-imidazole (R04591, EC 6.3.2.6). Catalysed by phosphoribosylaminoimidazole-succinocarboxamide synthase: purC (HNE_2605).
9. 1-(5'-Phosphoribosyl)-5-amino-4-(N-succinocarboxamide)-imidazole <=> 1-(5'-Phosphoribosyl)-5-amino-4-imidazolecarboxamide. 1-(5'-Phosphoribosyl)-5-amino-4-(N-succinocarboxamide)-imidazole <=> Fumarate + 1-(5'-Phosphoribosyl)-5-amino-4-imidazolecarboxamide (R04559, EC 4.3.2.2). Catalysed by adenylosuccinate lyase: purB (HNE_1969).
10. 1-(5'-Phosphoribosyl)-5-amino-4-imidazolecarboxamide => 1-(5'-Phosphoribosyl)-5-formamido-4-imidazolecarboxamide. 10-Formyltetrahydrofolate + 1-(5'-Phosphoribosyl)-5-amino-4-imidazolecarboxamide <=> Tetrahydrofolate + 1-(5'-Phosphoribosyl)-5-formamido-4-imidazolecarboxamide (R04560, EC 2.1.2.3). Catalysed by phosphoribosylaminoimidazolecarboxamide formyltransferase / IMP cyclohydrolase: purH (HNE_3372).
11. 1-(5'-Phosphoribosyl)-5-formamido-4-imidazolecarboxamide <=> IMP. IMP + H2O <=> 1-(5'-Phosphoribosyl)-5-formamido-4-imidazolecarboxamide (R01127, EC 3.5.4.10). Catalysed by phosphoribosylaminoimidazolecarboxamide formyltransferase / IMP cyclohydrolase: purH.

## Reaction sequence 2 (genes listed for only part of it)
1. AMP => IMP. Reaction R00181. No gene is listed for this step.
2. IMP => Inosine. IMP + H2O <=> Inosine + Orthophosphate (R01126, EC 3.1.3.5). Catalysed by 5'/3'-nucleotidase: surE (HNE_1929).
3. From the substrate of step 1: AMP => Adenosine. AMP + H2O <=> Adenosine + Orthophosphate (R00183, EC 3.1.3.5). Catalysed by 5'/3'-nucleotidase: surE.
4. Adenosine => Inosine. Adenosine + H2O <=> Inosine + Ammonia (R01560, EC 3.5.4.4). Catalysed by purine-nucleoside/S-methyl-5'-thioadenosine phosphorylase / adenosine deaminase: HNE_0363.
5. Inosine <=> Hypoxanthine. Inosine + Orthophosphate <=> Hypoxanthine + alpha-D-Ribose 1-phosphate (R01863, EC 2.4.2.1). Catalysed by purine-nucleoside/S-methyl-5'-thioadenosine phosphorylase / adenosine deaminase: HNE_0363.
6. Hypoxanthine => Xanthine. Hypoxanthine + NAD+ + H2O <=> Xanthine + NADH + H+ (R01768, EC 1.17.1.4). Catalysed by xanthine dehydrogenase YagR molybdenum-binding subunit: HNE_1071; xanthine dehydrogenase YagS FAD-binding subunit: HNE_1072; xanthine dehydrogenase YagT iron-sulfur-binding subunit: HNE_1073.
7. Xanthine => Urate. Xanthine + NAD+ + H2O <=> Urate + NADH + H+ (R02103, EC 1.17.1.4). Catalysed by xanthine dehydrogenase YagR molybdenum-binding subunit: HNE_1071; xanthine dehydrogenase YagS FAD-binding subunit: HNE_1072; xanthine dehydrogenase YagT iron-sulfur-binding subunit: HNE_1073.

## Reaction sequence 3
1. IMP => Xanthosine 5'-phosphate. IMP + NAD+ + H2O <=> Xanthosine 5'-phosphate + NADH + H+ (R01130, EC 1.1.1.205). Catalysed by IMP dehydrogenase: guaB (HNE_1804).
2. Xanthosine 5'-phosphate => GMP. ATP + Xanthosine 5'-phosphate + Ammonia <=> AMP + Diphosphate + GMP (R01230, EC 6.3.5.2). Catalysed by GMP synthase (glutamine-hydrolysing): guaA (HNE_1808). Alternatively: ATP + Xanthosine 5'-phosphate + L-Glutamine + H2O <=> AMP + Diphosphate + GMP + L-Glutamate (R01231, EC 6.3.5.2). Catalysed by GMP synthase (glutamine-hydrolysing): guaA.
3. GMP <=> GDP. ATP + GMP <=> ADP + GDP (R00332, EC 2.7.4.8). Catalysed by guanylate kinase: HNE_2153.
4. GDP <=> GTP. ATP + GDP <=> ADP + GTP (R00330, EC 2.7.4.6). Catalysed by nucleoside-diphosphate kinase: ndk (HNE_2269).

## Reaction sequence 4
1. IMP => N6-(1,2-Dicarboxyethyl)-AMP. GTP + IMP + L-Aspartate <=> GDP + Orthophosphate + N6-(1,2-Dicarboxyethyl)-AMP (R01135, EC 6.3.4.4). Catalysed by adenylosuccinate synthase: purA (HNE_3124).
2. N6-(1,2-Dicarboxyethyl)-AMP => AMP. N6-(1,2-Dicarboxyethyl)-AMP <=> Fumarate + AMP (R01083, EC 4.3.2.2). Catalysed by adenylosuccinate lyase: purB.
3. AMP <=> ADP. ATP + AMP <=> 2 ADP (R00127, EC 2.7.4.3). Catalysed by adenylate kinase: adk (HNE_2830).
4. ADP <=> ATP. ATP + NDP <=> ADP + Nucleoside triphosphate (R00331, EC 2.7.4.6). Catalysed by nucleoside-diphosphate kinase: ndk.

## Reaction sequence 5
1. ADP => dADP. dADP + Thioredoxin disulfide + H2O <=> Thioredoxin + ADP (R02017, EC 1.17.4.1). Catalysed by ribonucleoside-diphosphate reductase alpha chain: HNE_0869, HNE_1555, HNE_2255; ribonucleoside-diphosphate reductase beta chain: HNE_0373.
2. dADP <=> dATP. ATP + dADP <=> ADP + dATP (R01137, EC 2.7.4.6). Catalysed by nucleoside-diphosphate kinase: ndk.
3. New starting compound: GDP => dGDP. dGDP + Thioredoxin disulfide + H2O <=> GDP + Thioredoxin (R02019, EC 1.17.4.1). Catalysed by ribonucleoside-diphosphate reductase alpha chain: HNE_0869, HNE_1555, HNE_2255; ribonucleoside-diphosphate reductase beta chain: HNE_0373.
4. dGDP <=> dGTP. ATP + dGDP <=> ADP + dGTP (R01857, EC 2.7.4.6). Catalysed by nucleoside-diphosphate kinase: ndk.
5. New starting compound: CDP => dCDP. dCDP + Thioredoxin disulfide + H2O <=> Thioredoxin + CDP (R02024, EC 1.17.4.1). Catalysed by ribonucleoside-diphosphate reductase alpha chain: HNE_0869, HNE_1555, HNE_2255; ribonucleoside-diphosphate reductase beta chain: HNE_0373.
6. dCDP => dCTP. ATP + dCDP <=> ADP + dCTP (R02326, EC 2.7.4.6). Catalysed by nucleoside-diphosphate kinase: ndk.
7. New starting compound: UDP => dUDP. dUDP + Thioredoxin disulfide + H2O <=> Thioredoxin + UDP (R02018, EC 1.17.4.1). Catalysed by ribonucleoside-diphosphate reductase alpha chain: HNE_0869, HNE_1555, HNE_2255; ribonucleoside-diphosphate reductase beta chain: HNE_0373.
8. dUDP => dUTP. ATP + dUDP <=> ADP + dUTP (R02331, EC 2.7.4.6). Catalysed by nucleoside-diphosphate kinase: ndk.

## Reaction sequence 6 (genes listed for only part of it)
1. GMP => Guanosine. GMP + H2O <=> Guanosine + Orthophosphate (R01227, EC 3.1.3.5). Catalysed by 5'/3'-nucleotidase: surE.
2. Guanosine <=> Guanine. Guanosine + Orthophosphate <=> Guanine + alpha-D-Ribose 1-phosphate (R02147, EC 2.4.2.1). Catalysed by purine-nucleoside/S-methyl-5'-thioadenosine phosphorylase / adenosine deaminase: HNE_0363.
3. Guanine => Xanthine. Reaction R01676. No gene is listed for this step.
4. Xanthine => Urate. Reaction R02103 (HNE_1071, HNE_1072, HNE_1073), as in step 7 of reaction sequence 2.

## Further reactions
D-Ribose 5-phosphate => 5-Phospho-alpha-D-ribose 1-diphosphate. ATP + D-Ribose 5-phosphate <=> AMP + 5-Phospho-alpha-D-ribose 1-diphosphate (R01049, EC 2.7.6.1). Catalysed by ribose-phosphate pyrophosphokinase: prs (HNE_0362).
AMP => Adenine. AMP + H2O <=> Adenine + D-Ribose 5-phosphate (R00182, EC 3.2.2.4). Catalysed by AMP nucleosidase: amn (HNE_1294).
Adenine => Hypoxanthine. Adenine + H2O <=> Hypoxanthine + Ammonia (R01244, EC 3.5.4.2). Catalysed by adenine deaminase: add (HNE_1938).
Hypoxanthine => IMP. IMP + Diphosphate <=> Hypoxanthine + 5-Phospho-alpha-D-ribose 1-diphosphate (R01132, EC 2.4.2.8). Catalysed by hypoxanthine phosphoribosyltransferase: hpt (HNE_3388).
dAMP <=> dADP. ATP + dAMP <=> ADP + dADP (R01547, EC 2.7.4.3). Catalysed by adenylate kinase: adk.
dAMP <=> Deoxyadenosine. dAMP + H2O <=> Deoxyadenosine + Orthophosphate (R02088, EC 3.1.3.5, 3.1.3.89). Catalysed by 5'/3'-nucleotidase: surE; 5'-nucleotidase: HNE_0855.
Adenosine <=> Adenine. Adenosine + Orthophosphate <=> Adenine + alpha-D-Ribose 1-phosphate (R01561, EC 2.4.2.1). Catalysed by purine-nucleoside/S-methyl-5'-thioadenosine phosphorylase / adenosine deaminase: HNE_0363.
Xanthine => Xanthosine 5'-phosphate. Xanthosine 5'-phosphate + Diphosphate <=> Xanthine + 5-Phospho-alpha-D-ribose 1-diphosphate (R02142, EC 2.4.2.8). Catalysed by hypoxanthine phosphoribosyltransferase: hpt.
Xanthosine 5'-phosphate => Xanthosine. Xanthosine 5'-phosphate + H2O <=> Xanthosine + Orthophosphate (R02719, EC 3.1.3.5). Catalysed by 5'/3'-nucleotidase: surE.
ATP => AMP. ATP + H2O <=> AMP + Diphosphate (R00087, EC 3.6.1.9). Catalysed by nucleoside triphosphate diphosphatase: HNE_2004.
Guanine => GMP. GMP + Diphosphate <=> Guanine + 5-Phospho-alpha-D-ribose 1-diphosphate (R01229, EC 2.4.2.8). Catalysed by hypoxanthine phosphoribosyltransferase: hpt.
dGTP => dGMP. dGTP + H2O <=> dGMP + Diphosphate (R01855, EC 3.6.1.-). Catalysed by XTP/dITP diphosphohydrolase: rdgB (HNE_3310).
dGMP <=> Deoxyguanosine. dGMP + H2O <=> Deoxyguanosine + Orthophosphate (R01968, EC 3.1.3.5, 3.1.3.89). Catalysed by 5'/3'-nucleotidase: surE; 5'-nucleotidase: HNE_0855.
dGMP <=> dGDP. ATP + dGMP <=> ADP + dGDP (R02090, EC 2.7.4.8). Catalysed by guanylate kinase: HNE_2153.
N6-Succino-2-amino-2'-deoxyadenylate => dZMP. N6-Succino-2-amino-2'-deoxyadenylate <=> dZMP + Fumarate (R12851, EC 4.3.2.2). Catalysed by adenylosuccinate lyase: purB.
dZMP => dZDP. dZMP + ATP <=> dZDP + ADP (R12852, EC 2.7.4.8). Catalysed by guanylate kinase: HNE_2153.
dZDP => dZTP. dZDP + ATP <=> dZTP + ADP (R12853, EC 2.7.4.6). Catalysed by nucleoside-diphosphate kinase: ndk.
dGTP => Deoxyguanosine. dGTP + H2O <=> Deoxyguanosine + Triphosphate (R01856, EC 3.1.5.1). Catalysed by dGTPase: HNE_2050.
GTP => GMP. GTP + H2O <=> GMP + Diphosphate (R00426, EC 3.6.1.9). Catalysed by nucleoside triphosphate diphosphatase: HNE_2004.
GTP => Guanosine 3'-diphosphate 5'-triphosphate. ATP + GTP <=> AMP + Guanosine 3'-diphosphate 5'-triphosphate (R00429, EC 2.7.6.5). Catalysed by GTP diphosphokinase / guanosine-3',5'-bis(diphosphate) 3'-diphosphatase: HNE_0873.
Guanosine 3'-diphosphate 5'-triphosphate <=> Guanosine 3',5'-bis(diphosphate). Guanosine 3'-diphosphate 5'-triphosphate + H2O <=> Guanosine 3',5'-bis(diphosphate) + Orthophosphate (R03409, EC 3.6.1.11, 3.6.1.40). Catalysed by exopolyphosphatase / guanosine-5'-triphosphate,3'-diphosphate pyrophosphatase: HNE_1801, HNE_2259.
Guanosine 3',5'-bis(diphosphate) <=> GDP. Guanosine 3',5'-bis(diphosphate) + H2O <=> GDP + Diphosphate (R00336, EC 3.1.7.2). Catalysed by GTP diphosphokinase / guanosine-3',5'-bis(diphosphate) 3'-diphosphatase: HNE_0873.
IDP <=> ITP. ATP + IDP <=> ADP + ITP (R00722, EC 2.7.4.6). Catalysed by nucleoside-diphosphate kinase: ndk.
ITP => IMP. ITP + H2O <=> IMP + Diphosphate (R00720, EC 3.6.1.66). Catalysed by XTP/dITP diphosphohydrolase: rdgB; nucleoside triphosphate diphosphatase: HNE_2004.
ADP-ribose => D-Ribose 5-phosphate. ADP-ribose + H2O <=> AMP + D-Ribose 5-phosphate (R01054, EC 3.6.1.13, 3.6.1.-). Catalysed by ADP-ribose diphosphatase: HNE_1216.
alpha-D-Ribose 1-phosphate <=> D-Ribose 5-phosphate (R01057, EC 5.4.2.2). Catalysed by phosphomannomutase / phosphoglucomutase: HNE_3238.
XTP => Xanthosine 5'-phosphate. XTP + H2O <=> Xanthosine 5'-phosphate + Diphosphate (R02720, EC 3.6.1.66). Catalysed by XTP/dITP diphosphohydrolase: rdgB.
dIDP <=> dITP. ATP + dIDP <=> ADP + dITP (R03530, EC 2.7.4.6). Catalysed by nucleoside-diphosphate kinase: ndk.
dITP => 2'-Deoxyinosine 5'-phosphate. dITP + H2O <=> 2'-Deoxyinosine 5'-phosphate + Diphosphate (R03531, EC 3.6.1.66). Catalysed by XTP/dITP diphosphohydrolase: rdgB.
2',3'-Cyclic AMP => 3'-AMP. 2',3'-Cyclic AMP + H2O <=> 3'-AMP (R03537, EC 3.1.4.16). Catalysed by 2',3'-cyclic-nucleotide 2'-phosphodiesterase: HNE_3343.
3'-AMP => Adenosine. 3'-AMP + H2O <=> Adenosine + Orthophosphate (R01562, EC 3.1.3.6). Catalysed by 5'/3'-nucleotidase: surE.
2',3'-Cyclic GMP => Guanosine 3'-phosphate. 2',3'-Cyclic GMP + H2O <=> Guanosine 3'-phosphate (R05135, EC 3.1.4.16). Catalysed by 2',3'-cyclic-nucleotide 2'-phosphodiesterase: HNE_3343.
Guanosine 3'-phosphate => Guanosine. Guanosine 3'-phosphate + H2O <=> Guanosine + Orthophosphate (R02148, EC 3.1.3.6). Catalysed by 5'/3'-nucleotidase: surE.
Sulfate => Adenylyl sulfate. ATP + Sulfate <=> Diphosphate + Adenylyl sulfate (R00529, EC 2.7.7.4). Catalysed by bifunctional enzyme CysN/CysC: cysNC (HNE_0776); sulfate adenylyltransferase subunit 2: cysD (HNE_0777).
Adenylyl sulfate => 3'-Phosphoadenylyl sulfate. ATP + Adenylyl sulfate <=> ADP + 3'-Phosphoadenylyl sulfate (R00509, EC 2.7.1.25). Catalysed by bifunctional enzyme CysN/CysC: cysNC.

## Compounds on the reference map, across all species
ATP; ADP; CO2; Ammonia; AMP; GDP; Glycine; DNA; GTP; RNA; Glyoxylate; 3'-Phosphoadenylyl sulfate; Adenosine 3',5'-bisphosphate; Sulfate; L-Glutamine; ITP; Urea; IDP; D-Ribose 5-phosphate; 5-Phospho-alpha-D-ribose 1-diphosphate; IMP; dATP; GMP; Adenine; Carbamoyl phosphate; dADP; Oxalate; Adenosine; Adenylyl sulfate; Guanine; Hypoxanthine; dGTP; HCO3-; Inosine; ADP-ribose; Deoxyguanosine; dAMP; dGDP; dGMP; Urate; Xanthine; Guanosine; Allantoate; Deoxyadenosine; 3',5'-Cyclic AMP; (S)-Ureidoglycolate; alpha-D-Ribose 1-phosphate; Xanthosine 5'-phosphate; XTP; Oxalureate; 3',5'-Cyclic GMP; Guanosine 3',5'-bis(diphosphate); P1,P4-Bis(5'-adenosyl)tetraphosphate; P1,P4-Bis(5'-guanosyl) tetraphosphate; dIDP; dITP; 3'-AMP; Oxamate; Xanthosine; (S)-Ureidoglycine; (R)(-)-Allantoin; (S)-Allantoin; 2',3'-Cyclic AMP; N-Formiminoglycine; 5-Phosphoribosylamine; Aminoimidazole ribotide; Adenosine tetraphosphate; Inosine 5'-tetraphosphate; N6-(1,2-Dicarboxyethyl)-AMP; 5'-Phosphoribosylglycinamide; 5-Amino-4-imidazolecarboxyamide; 5'-Phosphoribosyl-N-formylglycinamide; P1,P4-Bis(5'-xanthosyl) tetraphosphate; Guanosine 3'-diphosphate 5'-triphosphate; 2-(Formamido)-N1-(5'-phosphoribosyl)acetamidine; 1-(5'-Phosphoribosyl)-5-amino-4-imidazolecarboxamide; 1-(5'-Phosphoribosyl)-5-formamido-4-imidazolecarboxamide; 1-(5-Phospho-D-ribosyl)-5-amino-4-imidazolecarboxylate; 1-(5'-Phosphoribosyl)-5-amino-4-(N-succinocarboxamide)-imidazole; 5-Aminoimidazole; Deoxyinosine; Urate-3-ribonucleoside; 5-Ureido-4-imidazole carboxylate; 5-Amino-4-imidazole carboxylate; Acetyl adenylate; Guanosine 3'-phosphate; 2',3'-Cyclic GMP; Imidazolone; 2'-Deoxyinosine 5'-phosphate; P1,P3-Bis(5'-adenosyl) triphosphate; 5'-Benzoylphosphoadenosine; 5'-Butyrylphosphoinosine; 5-Hydroxyisourate; 5-Hydroxy-2-oxo-4-ureido-2,5-dihydro-1H-imidazole-5-carboxylate; 5-Carboxyamino-1-(5-phospho-D-ribosyl)imidazole; N6-Succino-2-amino-2'-deoxyadenylate; dZMP; dZDP; dZTP; 8-Hydroxyadenine; 2,8-Dihydroxyadenine

Name of this pathway: Purine metabolism - Hyphomonas neptunium
KEGG pathway hne00230
Class: Metabolism > Nucleotide metabolism

## Modules complete in this genome
De novo purine biosynthesis, PRPP + glutamine => IMP (M00048)
Adenine ribonucleotide biosynthesis, IMP => ADP,ATP (M00049)
Guanine ribonucleotide biosynthesis, IMP => GDP,GTP (M00050)
Deoxyribonucleotide biosynthesis, ADP/GDP/CDP/UDP => dATP/dGTP/dCTP/dUTP (M00053)
PRPP biosynthesis, ribose-5P => PRPP (M00005)
Adenine ribonucleotide degradation, AMP => Urate (M00958)

## Related pathways
Pentose phosphate pathway; Arginine biosynthesis; Alanine, aspartate and glutamate metabolism; Glycine, serine and threonine metabolism; Histidine metabolism; Glyoxylate and dicarboxylate metabolism; Thiamine metabolism; Riboflavin metabolism; Folate biosynthesis
